Organism: Chryseobacterium carnipullorum. Proteins placed by automatic annotation (unreviewed entries).

Sub-pathway: 2-oxobutanoate from L-threonine
Step 1 of 1: threonine ammonia-lyase (EC 4.3.1.19). Genes: ilvA (EG346_23750, A0A1M7GVS9)
  L-threonine = 2-oxobutanoate + NH4(+) [RHEA:22108]

Sub-pathway: L-isoleucine from 2-oxobutanoate
Step 1 of 4: acetolactate synthase (EC 2.2.1.6). Genes: ilvB (EG346_23765, A0A3G6MA54)
  2 pyruvate + H(+) = (2S)-2-acetolactate + CO2 [RHEA:25249]
Step 3 of 4: dihydroxy-acid dehydratase (EC 4.2.1.9). Genes: ilvD (EG346_23770, A0A3G6NCR7)
  (2R,3R)-2,3-dihydroxy-3-methylpentanoate = (S)-3-methyl-2-oxopentanoate + H2O [RHEA:27694]
  (2R)-2,3-dihydroxy-3-methylbutanoate = 3-methyl-2-oxobutanoate + H2O [RHEA:24809]
Step 4 of 4: branched-chain-amino-acid transaminase (EC 2.6.1.42). Genes: EG346_20935 (A0A1M7MI76), ilvE (EG346_23775, A0A376E7J1)
  L-leucine + 2-oxoglutarate = 4-methyl-2-oxopentanoate + L-glutamate [RHEA:18321]
  L-isoleucine + 2-oxoglutarate = (S)-3-methyl-2-oxopentanoate + L-glutamate [RHEA:24801]
  L-valine + 2-oxoglutarate = 3-methyl-2-oxobutanoate + L-glutamate [RHEA:24813]

Not placed at a step:
Other members. Genes: ilvC (EG346_23755, A0A1M7GVV9)

Pathway: L-isoleucine biosynthesis (amino-acid biosynthesis) in Chryseobacterium carnipullorum.
